Pathway: Fluorobenzoate degradation - Pseudarthrobacter phenanthrenivorans
KEGG pathway apn00364
Organism: Pseudarthrobacter phenanthrenivorans (Prokaryotes > Bacteria > Actinomycetota > Pseudarthrobacter)
Projected from a reference pathway through KEGG orthologs, so not all of it need apply to this organism.
Class: Metabolism > Xenobiotics biodegradation and metabolism

Reactions:
- 2-Bromomaleylacetate => 2-Maleylacetate. 2-Bromomaleylacetate + NADH + H+ <=> 2-Maleylacetate + NAD+ + Bromide (R07781, EC 1.3.1.32). Catalysed by maleylacetate reductase: Asphe3_40440.
- 2-Fluorobenzoate => 2-Fluorocyclohexadiene-cis,cis-1,2-diol-1-carboxylate. 2-Fluorobenzoate + NADH + H+ + Oxygen <=> 2-Fluorocyclohexadiene-cis,cis-1,2-diol-1-carboxylate + NAD+ (R08100, EC 1.14.12.10). Catalysed by benzoate/toluate 1,2-dioxygenase subunit alpha: Asphe3_35160; benzoate/toluate 1,2-dioxygenase subunit beta: Asphe3_35150.
- 2-Fluorobenzoate => 6-Fluorocyclohexadiene-cis,cis-1,2-diol-1-carboxylate. 2-Fluorobenzoate + NADH + H+ + Oxygen <=> 6-Fluorocyclohexadiene-cis,cis-1,2-diol-1-carboxylate + NAD+ (R08101, EC 1.14.12.10). Catalysed by benzoate/toluate 1,2-dioxygenase subunit alpha: Asphe3_35160; benzoate/toluate 1,2-dioxygenase subunit beta: Asphe3_35150.
- 3-Fluorocatechol => 2-Fluoro-cis,cis-muconate. 3-Fluorocatechol + Oxygen <=> 2-Fluoro-cis,cis-muconate (R08114, EC 1.13.11.1). Catalysed by catechol 1,2-dioxygenase: Asphe3_35170.
- 4-Fluorocatechol => 3-Fluoro-cis,cis-muconate. 4-Fluorocatechol + Oxygen <=> 3-Fluoro-cis,cis-muconate (R08115, EC 1.13.11.1). Catalysed by catechol 1,2-dioxygenase: Asphe3_35170.
- 3-Fluorobenzoate => 3-Fluorocyclohexadiene-cis,cis-1,2-diol-1-carboxylate. 3-Fluorobenzoate + NADH + Oxygen + H+ <=> 3-Fluorocyclohexadiene-cis,cis-1,2-diol-1-carboxylate + NAD+ (R08108, EC 1.14.12.10). Catalysed by benzoate/toluate 1,2-dioxygenase subunit alpha: Asphe3_35160; benzoate/toluate 1,2-dioxygenase subunit beta: Asphe3_35150.
- 3-Fluorocyclohexadiene-cis,cis-1,2-diol-1-carboxylate => 3-Fluorocatechol. 3-Fluorocyclohexadiene-cis,cis-1,2-diol-1-carboxylate + NAD+ <=> 3-Fluorocatechol + NADH + CO2 + H+ (R08111, EC 1.3.1.25). Catalysed by dihydroxycyclohexadiene carboxylate dehydrogenase: Asphe3_35130.
- 3-Fluorobenzoate => 5-Fluorocyclohexadiene-cis,cis-1,2-diol-1-carboxylate. 3-Fluorobenzoate + NADH + H+ + Oxygen <=> 5-Fluorocyclohexadiene-cis,cis-1,2-diol-1-carboxylate + NAD+ (R08109, EC 1.14.12.10). Catalysed by benzoate/toluate 1,2-dioxygenase subunit alpha: Asphe3_35160; benzoate/toluate 1,2-dioxygenase subunit beta: Asphe3_35150.
- 5-Fluorocyclohexadiene-cis,cis-1,2-diol-1-carboxylate => 4-Fluorocatechol. 5-Fluorocyclohexadiene-cis,cis-1,2-diol-1-carboxylate + NAD+ <=> 4-Fluorocatechol + NADH + CO2 + H+ (R08112, EC 1.3.1.25). Catalysed by dihydroxycyclohexadiene carboxylate dehydrogenase: Asphe3_35130.
- 4-Fluorobenzoate => 4-Fluorocyclohexadiene-cis,cis-1,2-diol-1-carboxylate. 4-Fluorobenzoate + NADH + H+ + Oxygen <=> 4-Fluorocyclohexadiene-cis,cis-1,2-diol-1-carboxylate + NAD+ (R08110, EC 1.14.12.10). Catalysed by benzoate/toluate 1,2-dioxygenase subunit alpha: Asphe3_35160; benzoate/toluate 1,2-dioxygenase subunit beta: Asphe3_35150.
- 4-Fluorocyclohexadiene-cis,cis-1,2-diol-1-carboxylate => 4-Fluorocatechol. 4-Fluorocyclohexadiene-cis,cis-1,2-diol-1-carboxylate + NAD+ <=> 4-Fluorocatechol + NADH + CO2 + H+ (R08113, EC 1.3.1.25). Catalysed by dihydroxycyclohexadiene carboxylate dehydrogenase: Asphe3_35130.
